Biotin metabolism in Bacteroides cutis (metagenomic species pangenome msp_0363)
Subsystem of Gut microbiome atlas model msp_0363, a genome-scale metabolic model of Bacteroides cutis (metagenomic species pangenome msp_0363). It holds 5 reactions.
The model file names no subsystems; reactions are grouped by the subsystem or pathway that their identifiers have in BiGG, VMH, KEGG or MetaCyc, so a group may be only a fragment of its pathway.

reaction | equation | compartment | EC | gene rule | PMID
rxn00792: Biotin:CoA ligase (AMP-forming) | PPi + Biotinyl-5-AMP → ATP + H+ + BIOT | cytosol | 6.2.1.11, 6.3.4.9, 6.3.4.10, 6.3.4.11, 6.3.4.15 | - | -
rxn02277: 7,8-Diaminononanoate:carbon-dioxide cyclo-ligase | ATP + CO2 + 7-8-Diaminononanoate → ADP + Phosphate + 3 H+ + Dethiobiotin | cytosol | 6.3.3.3 | - | -
rxn02297: 6-Carboxyhexanoyl-CoA:L-alanine C-carboxyhexanoyltransferase | L-Alanine + H+ + Pimeloyl-CoA → CoA + CO2 + 8-Amino-7-oxononanoate | cytosol | 2.3.1.47 | - | -
rxn02312: S-Adenosyl-L-methionine:8-amino-7-oxononanoate aminotransferase | 7-8-Diaminononanoate + S-Adenosyl-4-methylthio-2-oxobutanoate → S-Adenosyl-L-methionine + 8-Amino-7-oxononanoate | cytosol | 2.6.1.62 | - | -
rxn06864: Biotinyl-5'-AMP:apo-[carboxylase] ligase (AMP-forming) | Biotinyl-5-AMP + Apo-[carboxylase] → AMP + Holo-[carboxylase] | cytosol | 6.3.4.9, 6.3.4.10, 6.3.4.11, 6.3.4.15 | - | -